# RNA biosynthesis > RNA polymerase II-dependent transcription > transcription co-activation > TAF module shared with SAGA/TFIId complexes > component TAF5

Organism: Oryza brachyantha
Source: MapMan bin assignment (PLAZA 5.0)

Genes assigned to this bin (2):
- LOC102711273 (transcription initiation factor TFIID subunit 5-like)
- LOC102714927 (transcription initiation factor TFIID subunit 5)

Identifier: 15.3.4.1.1
Parent bin: RNA biosynthesis > RNA polymerase II-dependent transcription > transcription co-activation > TAF module shared with SAGA/TFIId complexes
